Organism: Alkalihalophilus pseudofirmus OF4. Proteins placed by automatic annotation (unreviewed entries).

Sub-pathway: sirohydrochlorin from precorrin-2
Step 1 of 1: precorrin-2 dehydrogenase (EC 1.3.1.76). Genes: sirA (BpOF4_14425, D3FZ65)
  precorrin-2 + NAD(+) = sirohydrochlorin + NADH + 2 H(+) [RHEA:15613]

Pathway: siroheme biosynthesis (porphyrin-containing compound metabolism) in Alkalihalophilus pseudofirmus OF4.
